Molybdopterin biosynthesis in Marinococcus halophilus

Class: Cofactor biosynthesis. Proteins placed by automatic annotation (unreviewed entries).

Member: molybdopterin molybdotransferase (EC 2.10.1.1). Genes: moeA (MHA01_04930, A0A510Y2N3)
  adenylyl-molybdopterin + molybdate = Mo-molybdopterin + AMP + H(+) [RHEA:35047]
Member: GTP 3',8-cyclase (EC 4.1.99.22). Genes: moaA (MHA01_04880, A0A510Y308)
  GTP + AH2 + S-adenosyl-L-methionine = (8S)-3',8-cyclo-7,8-dihydroguanosine 5'-triphosphate + 5'-deoxyadenosine + L-methionine + A + H(+) [RHEA:49576]
Member: cyclic pyranopterin monophosphate synthase (EC 4.6.1.17). Genes: moaC (MHA01_04940, A0A510Y2R7)
  (8S)-3',8-cyclo-7,8-dihydroguanosine 5'-triphosphate = cyclic pyranopterin phosphate + diphosphate [RHEA:49580]
Other members. Genes: moaB (MHA01_04870, A0A510Y2N1)
